L-isoleucine biosynthesis in Paranoxybacillus vitaminiphilus

Class: Amino-acid biosynthesis. Proteins placed by automatic annotation (unreviewed entries).

Sub-pathway: 2-oxobutanoate from L-threonine
Step 1 of 1: threonine ammonia-lyase (EC 4.3.1.19). Genes: ilvA (B0I26_10862, A0A327YEF8)
  L-threonine = 2-oxobutanoate + NH4(+) [RHEA:22108]

Sub-pathway: L-isoleucine from 2-oxobutanoate
Step 1 of 4: acetolactate synthase (EC 2.2.1.6). Genes: B0I26_103308 (A0A327YM33), B0I26_103307 (A0A327YMB2)
  2 pyruvate + H(+) = (2S)-2-acetolactate + CO2 [RHEA:25249]
Step 2 of 4: ketol-acid reductoisomerase (NADP(+)) (EC 1.1.1.86); ketol-acid reductoisomerase [NAD(P)(+)] (EC 1.1.1.383). Genes: ilvC (B0I26_103309, A0A327YK14)
  (2R)-2,3-dihydroxy-3-methylbutanoate + NADP(+) = (2S)-2-acetolactate + NADPH + H(+) [RHEA:22068]
  (2R,3R)-2,3-dihydroxy-3-methylpentanoate + NADP(+) = (S)-2-ethyl-2-hydroxy-3-oxobutanoate + NADPH + H(+) [RHEA:13493]
Step 3 of 4: dihydroxy-acid dehydratase (EC 4.2.1.9). Genes: ilvD (B0I26_10872, A0A327YEG9)
  (2R)-2,3-dihydroxy-3-methylbutanoate = 3-methyl-2-oxobutanoate + H2O [RHEA:24809]
  (2R,3R)-2,3-dihydroxy-3-methylpentanoate = (S)-3-methyl-2-oxopentanoate + H2O [RHEA:27694]
Step 4 of 4: branched-chain-amino-acid transaminase (EC 2.6.1.42). Genes: ilvE (B0I26_103305, A0A327YNX2)
  L-valine + 2-oxoglutarate = 3-methyl-2-oxobutanoate + L-glutamate [RHEA:24813]
  L-leucine + 2-oxoglutarate = 4-methyl-2-oxopentanoate + L-glutamate [RHEA:18321]
  L-isoleucine + 2-oxoglutarate = (S)-3-methyl-2-oxopentanoate + L-glutamate [RHEA:24801]
